Thiamine biosynthesis in Rubrobacter xylanophilus DSM 9941

Genome GCF_000014185.1 (Actinomycetota); 8 of 11 orthologous groups present.

- ThiD, Hydroxymethylpyrimidine/phosphomethylpyrimidine kinase (COG0351; EC 2.7.1.49;EC 2.7.4.7): RXYL_RS13940 (WP_011565714.1, 264 aa)
- ThiS, Sulfur carrier protein ThiS (COG2104): RXYL_RS12015 (WP_011565337.1, 327 aa)
- ThiE, Thiamine monophosphate synthase (COG0352; EC 2.5.1.3): RXYL_RS12010 (WP_011565336.1, 252 aa), RXYL_RS13925 (WP_011565711.1, 208 aa)
- ThiI, Adenylyl- and sulfurtransferase ThiI (COG0301; EC 2.8.1.4): RXYL_RS14015 (WP_011565728.1, 502 aa)
- ThiG, Thiazole synthase ThiGH, ThiG subunit (COG2022; EC 2.8.1.10): RXYL_RS12015 (WP_011565337.1, 327 aa)
- ThiH, 2-iminoacetate synthase ThiH (COG1060; EC 4.1.99.19): RXYL_RS04930 (WP_198004918.1, 783 aa)
- ThiL, Thiamine monophosphate kinase (COG0611; EC 2.7.4.16): RXYL_RS13910 (WP_198004829.1, 326 aa)
- ThiM, Hydroxyethylthiazole kinase (COG2145; EC 2.7.1.50): RXYL_RS13935 (WP_011565713.1, 267 aa)
Not found in this genome: ThiC (COG0422), ThiN (COG1564), ThiR (COG1992)
